Organism: Saccharopolyspora flava. Proteins placed by automatic annotation (unreviewed entries).

Sub-pathway: 1,4-dihydroxy-2-naphthoate from chorismate
Step 2 of 7: 2-succinyl-5-enolpyruvyl-6-hydroxy-3-cyclohexene-1-carboxylic-acid synthase (EC 2.2.1.9). Genes: menD (SAMN05660874_01248, A0A1I6PZ08)
  isochorismate + 2-oxoglutarate + H(+) = 5-enolpyruvoyl-6-hydroxy-2-succinyl-cyclohex-3-ene-1-carboxylate + CO2 [RHEA:25593]
Step 4 of 7: o-succinylbenzoate synthase (EC 4.2.1.113). Genes: menC (SAMN05660874_01955, A0A1I6QVQ6)
  (1R,6R)-6-hydroxy-2-succinyl-cyclohexa-2,4-diene-1-carboxylate = 2-succinylbenzoate + H2O [RHEA:10196]
Step 6 of 7: 1,4-dihydroxy-2-naphthoyl-CoA synthase (EC 4.1.3.36). Genes: menB (SAMN05660874_01249, A0A1I6PYV7)
  2-succinylbenzoyl-CoA + H(+) = 1,4-dihydroxy-2-naphthoyl-CoA + H2O [RHEA:26562]

Pathway: 1,4-dihydroxy-2-naphthoate biosynthesis (quinol/quinone metabolism) in Saccharopolyspora flava.
